Organism: Glycine max
Source: MapMan bin assignment (PLAZA 5.0)

Genes assigned to this bin (4):
- LOC100499874 (60S ribosomal protein L29-1)
- LOC100777189 (60S ribosomal protein L29-1)
- LOC100803210 (60S ribosomal protein L29-1)
- LOC100810108 (60S ribosomal protein L29-1)

MapMan bin: Protein biosynthesis > ribosome biogenesis > large ribosomal subunit (LSU) > LSU proteome > component RPL29
Identifier: 17.1.2.1.30
Parent bin: Protein biosynthesis > ribosome biogenesis > large ribosomal subunit (LSU) > LSU proteome
